Organism: Daucus carota
Source: MapMan bin assignment (PLAZA 5.0)

Genes assigned to this bin (3):
- DCAR_003265
- DCAR_029456
- DCAR_022319

MapMan bin: Redox homeostasis > glutathione-based redox regulation > glutathione S-transferase activities > class zeta glutathione S-transferase
Identifier: 10.3.3.1
Parent bin: Redox homeostasis > glutathione-based redox regulation > glutathione S-transferase activities
